A KEGG organism pathway
Organism: Wukongibacter sp. M2B1 (Prokaryotes > Bacteria > Clostridia > Wukongibacter)
Genes are placed on KEGG's reference pathway by orthology. The organism may not use every step.
Only part of this genome's gene assignments is listed here.

## Reactions
- alpha,alpha-Trehalose => alpha,alpha'-Trehalose 6-phosphate. alpha,alpha-Trehalose + Protein N(pi)-phospho-L-histidine <=> alpha,alpha'-Trehalose 6-phosphate + Protein histidine (R02780, EC 2.7.1.201). Catalysed by sugar PTS system EIIA component: R9X45_10970, R9X45_22595.
- Maltose => Maltose 6'-phosphate. Protein N(pi)-phospho-L-histidine + Maltose <=> Protein histidine + Maltose 6'-phosphate (R04111, EC 2.7.1.208). Catalysed by sugar PTS system EIIA component: R9X45_10970, R9X45_22595.

This pathway is Starch and sucrose metabolism - Wukongibacter sp. M2B1.
KEGG pathway wuk00500
Class: Metabolism > Carbohydrate metabolism
